Pentose and glucuronate interconversions - Dermabacter vaginalis
KEGG pathway dva00040
Organism: Dermabacter vaginalis (Prokaryotes > Bacteria > Actinomycetota > Dermabacter)
Genes are placed on KEGG's reference pathway by orthology. The organism may not use every step.
Only part of this genome's gene assignments is listed here.
Class: Metabolism > Carbohydrate metabolism

[Reactions]
- UDP-glucose <=> UDP-glucuronate. UDP-glucose + H2O + 2 NAD+ <=> UDP-glucuronate + 2 NADH + 2 H+ (R00286, EC 1.1.1.22). Catalysed by UDPglucose 6-dehydrogenase: DAD186_02420.
- D-Glucose 1-phosphate => UDP-glucose. UTP + D-Glucose 1-phosphate <=> Diphosphate + UDP-glucose (R00289, EC 2.7.7.9). Catalysed by UTP--glucose-1-phosphate uridylyltransferase: DAD186_09650.
- D-Glucuronate <=> D-Fructuronate (R01482, EC 5.3.1.12). Catalysed by glucuronate isomerase: DAD186_03380.
- D-Fructuronate <=> D-Mannonate. D-Mannonate + NAD+ <=> D-Fructuronate + NADH + H+ (R02454, EC 1.1.1.57). Catalysed by fructuronate reductase: DAD186_03390.
- D-Galacturonate <=> D-Tagaturonate (R01983, EC 5.3.1.12). Catalysed by glucuronate isomerase: DAD186_03380.
- D-Ribulose 5-phosphate <=> D-Xylulose 5-phosphate (R01529, EC 5.1.3.1). Catalysed by ribulose-phosphate 3-epimerase: DAD186_10880.
- D-Ribulose <=> D-Ribulose 5-phosphate. ATP + D-Ribulose <=> ADP + D-Ribulose 5-phosphate (R01526, EC 2.7.1.16). Catalysed by L-ribulokinase: DAD186_00220.
- L-Ribulose <=> L-Ribulose 5-phosphate. ATP + L-Ribulose <=> ADP + L-Ribulose 5-phosphate (R02439, EC 2.7.1.16). Catalysed by L-ribulokinase: DAD186_00220.
